MapMan bin: External stimuli response > pathogen > pattern-triggered immunity (PTI) network > fungal elicitor response > protein kinase (PBL27/RLCK185)
Species: Zea mays
Database: MapMan bin assignment (PLAZA 5.0)
Identifier: 26.9.1.2.3
Parent bin: External stimuli response > pathogen > pattern-triggered immunity (PTI) network > fungal elicitor response

Genes assigned to this bin (6):
LOC100193908, LOC100283091, LOC100279542, LOC100281460, LOC100279284, LOC103627200
